Organism: Hathewaya proteolytica DSM 3090. Proteins placed by automatic annotation (unreviewed entries).

Sub-pathway: CDP-diacylglycerol from sn-glycerol 3-phosphate
Step 3 of 3: phosphatidate cytidylyltransferase (EC 2.7.7.41). Genes: SAMN02745248_00064 (A0A1M6J6L6)
  a 1,2-diacyl-sn-glycero-3-phosphate + CTP + H(+) = a CDP-1,2-diacyl-sn-glycerol + diphosphate [RHEA:16229]

Pathway: CDP-diacylglycerol biosynthesis (phospholipid metabolism) in Hathewaya proteolytica DSM 3090.
